Pathway: Butanoate metabolism - Ferruginibacter albus
KEGG pathway fei00650
Organism: Ferruginibacter albus (Prokaryotes > Bacteria > Bacteroidota > Ferruginibacter)
Genes are placed on KEGG's reference pathway by orthology. The organism may not use every step.
Class: Metabolism > Carbohydrate metabolism

Reactions
- Acetyl-CoA <=> Acetoacetyl-CoA. 2 Acetyl-CoA <=> CoA + Acetoacetyl-CoA (R00238, EC 2.3.1.9). Catalysed by acetyl-CoA C-acetyltransferase: K9M53_06265.
- (S)-3-Hydroxy-3-methylglutaryl-CoA => Acetoacetate + Acetyl-CoA. (S)-3-Hydroxy-3-methylglutaryl-CoA <=> Acetyl-CoA + Acetoacetate (R01360, EC 4.1.3.4). Catalysed by hydroxymethylglutaryl-CoA lyase: K9M53_10600.
- Acetoacetate <=> Acetoacetyl-CoA. Succinyl-CoA + Acetoacetate <=> Succinate + Acetoacetyl-CoA (R00410, EC 2.8.3.5). Catalysed by 3-oxoacid CoA-transferase subunit A: K9M53_03010; 3-oxoacid CoA-transferase subunit B: K9M53_03015.
- Succinate <=> Fumarate. Quinone + Succinate <=> Hydroquinone + Fumarate (R02164, EC 1.3.5.1). Catalysed by succinate dehydrogenase flavoprotein subunit: K9M53_07400; succinate dehydrogenase iron-sulfur subunit: K9M53_07410; succinate dehydrogenase cytochrome b subunit: K9M53_07395.
- Pyruvate => (S)-2-Acetolactate. (S)-2-Acetolactate + CO2 <=> 2 Pyruvate (R00226, EC 2.2.1.6). Catalysed by acetolactate synthase I/II/III large subunit: ilvB (K9M53_04835); acetolactate synthase I/III small subunit: ilvN (K9M53_04845).
- Pyruvate => Acetyl-CoA. 2 Reduced ferredoxin + Acetyl-CoA + CO2 + 2 H+ <=> 2 Oxidized ferredoxin + Pyruvate + CoA (R01196, EC 1.2.7.11). Catalysed by 2-oxoglutarate/2-oxoacid ferredoxin oxidoreductase subunit alpha: K9M53_01165; 2-oxoglutarate/2-oxoacid ferredoxin oxidoreductase subunit beta: K9M53_14650.
- Crotonoyl-CoA <=> (S)-3-Hydroxybutanoyl-CoA. (S)-3-Hydroxybutanoyl-CoA <=> Crotonoyl-CoA + H2O (R03026, EC 4.2.1.150). Catalysed by short-chain-enoyl-CoA hydratase: K9M53_03470.
- (S)-3-Hydroxybutanoyl-CoA <=> Acetoacetyl-CoA. (S)-3-Hydroxybutanoyl-CoA + NAD+ <=> Acetoacetyl-CoA + NADH + H+ (R01975, EC 1.1.1.35). Catalysed by 3-hydroxyacyl-CoA dehydrogenase: K9M53_02445.
- (S)-3-Hydroxybutanoyl-CoA <=> Acetoacetyl-CoA. (S)-3-Hydroxybutanoyl-CoA + NADP+ <=> Acetoacetyl-CoA + NADPH + H+ (R01976, EC 1.1.1.157). Catalysed by 3-hydroxybutyryl-CoA dehydrogenase: K9M53_01900.
